Alpha-ribazole biosynthesis in Mesorhizobium delmotii

Class: Nucleoside biosynthesis. Proteins placed by automatic annotation (unreviewed entries).

Sub-pathway: alpha-ribazole from 5,6-dimethylbenzimidazole
Step 1 of 2: nicotinate-nucleotide--dimethylbenzimidazole phosphoribosyltransferase (EC 2.4.2.21). Genes: cobT (BQ8482_60017, A0A2P9AV03), cobT (BQ8482_90125, A0A2P9AX22)
  5,6-dimethylbenzimidazole + nicotinate beta-D-ribonucleotide = alpha-ribazole 5'-phosphate + nicotinate + H(+) [RHEA:11196]
